Secondary metabolism > terpenoids > carotenoid biosynthesis > carotenes > phytoene desaturase (PDS)
Cenchrus purpureus, MapMan bin assignment (PLAZA 5.0)

Identifier: 9.1.6.1.2
Parent bin: Secondary metabolism > terpenoids > carotenoid biosynthesis > carotenes

Genes assigned to this bin (3):
- GWHGAORA026475
- GWHGAORA054785
- GWHGAORA054810
